Amino Acid Metabolism in Desulfotomaculum hydrothermale Lam5 DSM 18033
Subsystem of EMBL GEMs Desulfotomaculum hydrothermale Lam5 DSM 18033, a genome-scale metabolic model of Desulfotomaculum hydrothermale Lam5 DSM 18033. It holds 10 reactions and 9 genes.
The model file names no subsystems; reactions are grouped by the subsystem or pathway that their identifiers have in BiGG, VMH, KEGG or MetaCyc, so a group may be only a fragment of its pathway.

- L-Alanine + H2O + Nicotinamide adenine dinucleotide → H+ + Nicotinamide adenine dinucleotide - reduced + Ammonium + Pyruvate in the cytosol. L-alanine dehydrogenase (EC 1.4.1.1), encoded by WP_008411233.1.
- Acetyl-CoA + H2O + Pyruvate → Coenzyme A + H+ + Citramalate in the cytosol. Citramalate synthase, encoded by WP_008410946.1.
- Citramalate ⇌ H2O + Citraconate in the cytosol. Citramalate dehydratase, no gene assigned.
- H2O + Citraconate ⇌ D-erythro-3-Methylmalate in the cytosol. 3-methylmalate hydratase (EC 4.2.1.35), no gene assigned.
- Nicotinamide adenine dinucleotide + D-erythro-3-Methylmalate → H+ + Nicotinamide adenine dinucleotide - reduced + 2-methyl-3-oxosuccinate in the cytosol. 3-methylmalate dehydrogenase (EC 1.1.1), encoded by WP_008410944.1.
- H+ + 2-methyl-3-oxosuccinate → 2-Oxobutanoate + CO2 in the cytosol. 2-methyl-3-oxosuccinate decarboxylation (EC 4.1.1.3), spontaneous (no gene).
- ATP + Coenzyme A + 4-Hydroxyphenylacetate → AMP + Diphosphate + 4 Hydroxyphenylacetyl CoA C29H42N7O18P3S in the cytosol. Phenylacetate-CoA ligase (hydroxyphenylacetate) (EC 6.2.1.-), encoded by WP_008411280.1 or WP_008411787.1 or WP_008412860.1.
- ATP + Coenzyme A + Indole 3 acetate → AMP + Diphosphate + S-2-(indol-3-yl)acetyl-CoA in the cytosol. Phenylacetate-CoA ligase (indoleacetate), encoded by WP_008411280.1 or WP_008411787.1 or WP_008412860.1.
- Glyceraldehyde 3-phosphate + L-Glutamine + Alpha-D-Ribose 5-phosphate → L-Glutamate + H+ + 3 H2O + Phosphate + Pyridoxal 5'-phosphate in the cytosol. Pyridoxal-5-phosphate synthase, encoded by WP_008411991.1 and WP_008411992.1.
- N2-Acetyl-L-ornithine + L-Glutamate ⇌ N-Acetyl-L-glutamate + Ornithine in the cytosol. Ornithine transacetylase (EC 2.3.1.35), encoded by WP_008410915.1.

Genes: WP_008410944.1, WP_008411233.1, WP_008410946.1, WP_008410915.1, WP_008411280.1, WP_008411787.1, WP_008412860.1, WP_008411991.1, WP_008411992.1